Regulon: Zpz_sc04555.1.g00010.1.am.mk targets
Species: Zoysia pacifica
Database: PlantRegMap

Genes with the motif in their promoter (516):
Zpz_sc00001.1.g01300.1.am.mk, Zpz_sc00001.1.g02470.1.sm.mk, Zpz_sc00001.1.g02510.1.sm.mkhc, Zpz_sc00002.1.g00190.1.am.mk, Zpz_sc00002.1.g01080.1.sm.mkhc, Zpz_sc00003.1.g02170.1.am.mk, Zpz_sc00003.1.g02180.1.am.mk, Zpz_sc00004.1.g00320.1.am.mk, Zpz_sc00004.1.g00370.1.sm.mk, Zpz_sc00004.1.g01640.1.am.mkhc, Zpz_sc00007.1.g01080.1.am.mk, Zpz_sc00007.1.g01460.1.am.mk, Zpz_sc00007.1.g01770.1.am.mk, Zpz_sc00008.1.g00880.1.am.mk, Zpz_sc00010.1.g00170.1.sm.mk, Zpz_sc00011.1.g00700.1.am.mk, Zpz_sc00013.1.g01250.1.sm.mkhc, Zpz_sc00015.1.g00800.1.am.mk, Zpz_sc00015.1.g00960.1.am.mk, Zpz_sc00016.1.g01440.1.am.mk, Zpz_sc00017.1.g01040.1.am.mk, Zpz_sc00018.1.g00350.1.sm.mkhc, Zpz_sc00020.1.g00050.1.am.mk, Zpz_sc00020.1.g00570.1.sm.mkhc, Zpz_sc00025.1.g00260.1.sm.mkhc,
Zpz_sc00026.1.g00560.1.am.mk, Zpz_sc00026.1.g00670.1.am.mk, Zpz_sc00026.1.g01010.1.am.mk, Zpz_sc00026.1.g01100.1.sm.mk, Zpz_sc00027.1.g00750.1.am.mk, Zpz_sc00030.1.g00230.1.sm.mk, Zpz_sc00030.1.g00720.1.am.mk, Zpz_sc00031.1.g00040.1.sm.mkhc, Zpz_sc00031.1.g00900.1.sm.mkhc, Zpz_sc00032.1.g00410.1.am.mk, Zpz_sc00033.1.g00080.1.am.mkhc, Zpz_sc00033.1.g00360.1.am.mk, Zpz_sc00033.1.g00370.1.am.mk, Zpz_sc00033.1.g00380.1.sm.mkhc, Zpz_sc00033.1.g00850.1.sm.mkhc, Zpz_sc00034.1.g00460.1.am.mkhc, Zpz_sc00035.1.g00360.1.am.mk, Zpz_sc00035.1.g00660.1.am.mk, Zpz_sc00044.1.g00260.1.am.mk, Zpz_sc00047.1.g00510.1.am.mkhc, Zpz_sc00048.1.g00640.1.am.mk, Zpz_sc00052.1.g00410.1.am.mk, Zpz_sc00053.1.g00400.1.sm.mkhc, Zpz_sc00053.1.g00500.1.sm.mk, Zpz_sc00055.1.g00290.1.am.mk,
Zpz_sc00055.1.g00300.1.am.mk, Zpz_sc00056.1.g00040.1.am.mkhc, Zpz_sc00062.1.g00150.1.am.mkhc, Zpz_sc00062.1.g00610.1.am.mk, Zpz_sc00070.1.g00040.1.am.mk, Zpz_sc00070.1.g00060.1.am.mk, Zpz_sc00072.1.g00340.1.sm.mkhc, Zpz_sc00085.1.g00010.1.am.mk, Zpz_sc00086.1.g00090.1.am.mk, Zpz_sc00088.1.g00540.1.es.mkhc, Zpz_sc00090.1.g00090.1.am.mk, Zpz_sc00090.1.g00160.1.am.mk, Zpz_sc00096.1.g00090.1.am.mk, Zpz_sc00097.1.g00280.1.sm.mk, Zpz_sc00097.1.g00370.1.sm.mk, Zpz_sc00097.1.g00580.1.sm.mk, Zpz_sc00097.1.g00840.1.am.mk, Zpz_sc00103.1.g00710.1.am.mk, Zpz_sc00105.1.g00220.1.sm.mk, Zpz_sc00107.1.g00150.1.am.mk, Zpz_sc00112.1.g00010.1.am.mk, Zpz_sc00112.1.g00020.1.am.mk, Zpz_sc00114.1.g00060.1.am.mk, Zpz_sc00115.1.g00020.1.am.mk, Zpz_sc00115.1.g00510.1.es.mkhc,
Zpz_sc00116.1.g00160.1.sm.mk, Zpz_sc00120.1.g00580.1.am.mk, Zpz_sc00129.1.g00060.1.am.mk, Zpz_sc00130.1.g00340.1.sm.mk, Zpz_sc00130.1.g00350.1.am.mk, Zpz_sc00130.1.g00620.1.am.mk, Zpz_sc00134.1.g00720.1.es.mkhc, Zpz_sc00140.1.g00260.1.am.mkhc, Zpz_sc00148.1.g00490.1.sm.mk, Zpz_sc00151.1.g00070.1.sm.mk, Zpz_sc00154.1.g00060.1.am.mk, Zpz_sc00160.1.g00220.1.sm.mkhc, Zpz_sc00169.1.g00170.1.sm.mkhc, Zpz_sc00176.1.g00120.1.am.mk, Zpz_sc00180.1.g00100.1.am.mk, Zpz_sc00180.1.g00310.1.am.mk, Zpz_sc00182.1.g00110.1.sm.mk, Zpz_sc00188.1.g00160.1.am.mk, Zpz_sc00188.1.g00180.1.am.mk, Zpz_sc00196.1.g00470.1.am.mk, Zpz_sc00213.1.g00290.1.sm.mk, Zpz_sc00231.1.g00160.1.am.mk, Zpz_sc00232.1.g00270.1.am.mk, Zpz_sc00234.1.g00070.1.sm.mkhc, Zpz_sc00234.1.g00080.1.sm.mk,
Zpz_sc00237.1.g00190.1.am.mk, Zpz_sc00238.1.g00400.1.sm.mkhc, Zpz_sc00239.1.g00070.1.am.mk, Zpz_sc00241.1.g00090.1.am.mk, Zpz_sc00241.1.g00100.1.am.mk, Zpz_sc00241.1.g00180.1.sm.mk, Zpz_sc00241.1.g00350.1.am.mk, Zpz_sc00253.1.g00280.1.am.mkhc, Zpz_sc00254.1.g00280.1.am.mk, Zpz_sc00255.1.g00010.1.am.mkhc, Zpz_sc00260.1.g00200.1.sm.mkhc, Zpz_sc00260.1.g00230.1.am.mk, Zpz_sc00264.1.g00450.1.am.mk, Zpz_sc00268.1.g00260.1.sm.mkhc, Zpz_sc00271.1.g00060.1.sm.mk, Zpz_sc00285.1.g00330.1.am.mk, Zpz_sc00289.1.g00190.1.sm.mkhc, Zpz_sc00289.1.g00270.1.am.mk, Zpz_sc00294.1.g00030.1.sm.mk, Zpz_sc00294.1.g00040.1.am.mk, Zpz_sc00300.1.g00110.1.sm.mkhc, Zpz_sc00309.1.g00480.1.sm.mkhc, Zpz_sc00309.1.g00500.1.sm.mk, Zpz_sc00310.1.g00170.1.sm.mk, Zpz_sc00310.1.g00180.1.sm.mk,
Zpz_sc00314.1.g00290.1.sm.mkhc, Zpz_sc00317.1.g00090.1.sm.mkhc, Zpz_sc00322.1.g00440.1.sm.mkhc, Zpz_sc00330.1.g00010.1.am.mk, Zpz_sc00332.1.g00220.1.sm.mkhc, Zpz_sc00341.1.g00330.1.am.mk, Zpz_sc00341.1.g00340.1.am.mk, Zpz_sc00347.1.g00260.1.am.mk, Zpz_sc00358.1.g00160.1.sm.mkhc, Zpz_sc00360.1.g00200.1.am.mk, Zpz_sc00366.1.g00170.1.am.mk, Zpz_sc00368.1.g00230.1.am.mk, Zpz_sc00370.1.g00010.1.sm.mkhc, Zpz_sc00371.1.g00150.1.sm.mkhc, Zpz_sc00372.1.g00410.1.am.mk, Zpz_sc00373.1.g00170.1.sm.mk, Zpz_sc00374.1.g00130.1.sm.mkhc, Zpz_sc00377.1.g00140.1.am.mkhc, Zpz_sc00379.1.g00390.1.am.mk, Zpz_sc00380.1.g00090.1.am.mk, Zpz_sc00381.1.g00070.1.sm.mkhc, Zpz_sc00387.1.g00050.1.am.mk, Zpz_sc00388.1.g00210.1.am.mk, Zpz_sc00389.1.g00160.1.sm.mkhc, Zpz_sc00391.1.g00160.1.sm.mk,
Zpz_sc00395.1.g00010.1.am.mk, Zpz_sc00404.1.g00150.1.sm.mk, Zpz_sc00409.1.g00130.1.sm.mk, Zpz_sc00412.1.g00190.1.am.mkhc, Zpz_sc00414.1.g00080.1.am.mk, Zpz_sc00418.1.g00010.1.am.mk, Zpz_sc00418.1.g00290.1.sm.mkhc, Zpz_sc00429.1.g00340.1.am.mk, Zpz_sc00434.1.g00150.1.sm.mk, Zpz_sc00442.1.g00110.1.sm.mk, Zpz_sc00445.1.g00190.1.am.mk, Zpz_sc00447.1.g00110.1.am.mk, Zpz_sc00455.1.g00070.1.am.mk, Zpz_sc00456.1.g00030.1.am.mk, Zpz_sc00459.1.g00190.1.sm.mkhc, Zpz_sc00466.1.g00200.1.am.mk, Zpz_sc00475.1.g00220.1.es.mkhc, Zpz_sc00482.1.g00040.1.sm.mkhc, Zpz_sc00486.1.g00020.1.am.mk, Zpz_sc00487.1.g00110.1.am.mk, Zpz_sc00487.1.g00120.1.am.mk, Zpz_sc00491.1.g00020.1.am.mk, Zpz_sc00500.1.g00140.1.sm.mkhc, Zpz_sc00511.1.g00340.1.sm.mkhc, Zpz_sc00516.1.g00060.1.am.mk,
Zpz_sc00522.1.g00380.1.am.mk, Zpz_sc00522.1.g00390.1.sm.mk, Zpz_sc00523.1.g00270.1.sm.mk, Zpz_sc00529.1.g00290.1.sm.mkhc, Zpz_sc00529.1.g00340.1.sm.mk, Zpz_sc00533.1.g00020.1.am.mk, Zpz_sc00535.1.g00270.1.sm.mk, Zpz_sc00554.1.g00340.1.am.mk, Zpz_sc00556.1.g00110.1.sm.mkhc, Zpz_sc00557.1.g00180.1.am.mk, Zpz_sc00565.1.g00420.1.sm.mk, Zpz_sc00576.1.g00070.1.am.mk, Zpz_sc00576.1.g00160.1.sm.mkhc, Zpz_sc00578.1.g00250.1.sm.mk, Zpz_sc00579.1.g00150.1.sm.mkhc, Zpz_sc00580.1.g00240.1.am.mk, Zpz_sc00587.1.g00130.1.sm.mkhc, Zpz_sc00588.1.g00020.1.sm.mkhc, Zpz_sc00588.1.g00150.1.sm.mk, Zpz_sc00601.1.g00050.1.am.mk, Zpz_sc00608.1.g00180.1.sm.mk, Zpz_sc00614.1.g00230.1.am.mk, Zpz_sc00619.1.g00060.1.am.mk, Zpz_sc00620.1.g00040.1.am.mk, Zpz_sc00621.1.g00200.1.sm.mk,
Zpz_sc00630.1.g00050.1.sm.mk, Zpz_sc00632.1.g00300.1.sm.mkhc, Zpz_sc00633.1.g00430.1.am.mkhc, Zpz_sc00635.1.g00140.1.am.mk, Zpz_sc00649.1.g00010.1.am.mk, Zpz_sc00659.1.g00180.1.am.mk, Zpz_sc00671.1.g00030.1.am.mk, Zpz_sc00680.1.g00150.1.am.mk, Zpz_sc00682.1.g00180.1.am.mk, Zpz_sc00684.1.g00160.1.am.mk, Zpz_sc00686.1.g00120.1.sm.mkhc, Zpz_sc00687.1.g00250.1.am.mk, Zpz_sc00693.1.g00080.1.sm.mkhc, Zpz_sc00694.1.g00060.1.am.mk, Zpz_sc00705.1.g00060.1.am.mk, Zpz_sc00712.1.g00280.1.sm.mk, Zpz_sc00715.1.g00040.1.sm.mkhc, Zpz_sc00717.1.g00070.1.sm.mk, Zpz_sc00717.1.g00180.1.sm.mk, Zpz_sc00727.1.g00180.1.sm.mkhc, Zpz_sc00734.1.g00100.1.am.mkhc, Zpz_sc00746.1.g00030.1.am.mk, Zpz_sc00746.1.g00130.1.sm.mkhc, Zpz_sc00746.1.g00140.1.am.mk, Zpz_sc00761.1.g00050.1.am.mk,
Zpz_sc00764.1.g00310.1.am.mk, Zpz_sc00766.1.g00010.1.sm.mkhc, Zpz_sc00769.1.g00060.1.am.mk, Zpz_sc00788.1.g00030.1.sm.mkhc, Zpz_sc00797.1.g00210.1.am.mk, Zpz_sc00798.1.g00200.1.sm.mkhc, Zpz_sc00799.1.g00110.1.sm.mk, Zpz_sc00799.1.g00120.1.am.mk, Zpz_sc00799.1.g00130.1.sm.mkhc, Zpz_sc00800.1.g00080.1.am.mk, Zpz_sc00802.1.g00100.1.am.mk, Zpz_sc00809.1.g00070.1.am.mk, Zpz_sc00812.1.g00100.1.sm.mkhc, Zpz_sc00817.1.g00040.1.am.mk, Zpz_sc00859.1.g00130.1.sm.mk, Zpz_sc00871.1.g00030.1.sm.mk, Zpz_sc00879.1.g00050.1.am.mk, Zpz_sc00879.1.g00060.1.sm.mkhc, Zpz_sc00886.1.g00070.1.am.mk, Zpz_sc00894.1.g00030.1.am.mk, Zpz_sc00896.1.g00120.1.am.mkhc, Zpz_sc00901.1.g00060.1.sm.mkhc, Zpz_sc00907.1.g00050.1.am.mk, Zpz_sc00916.1.g00090.1.sm.mkhc, Zpz_sc00918.1.g00010.1.am.mk,
Zpz_sc00918.1.g00020.1.am.mkhc, Zpz_sc00921.1.g00090.1.sm.mk, Zpz_sc00940.1.g00200.1.sm.mk, Zpz_sc00943.1.g00130.1.am.mk, Zpz_sc00947.1.g00120.1.am.mkhc, Zpz_sc00957.1.g00320.1.am.mk, Zpz_sc00964.1.g00090.1.sm.mk, Zpz_sc00978.1.g00160.1.am.mk, Zpz_sc00990.1.g00190.1.sm.mkhc, Zpz_sc00991.1.g00090.1.am.mk, Zpz_sc01003.1.g00040.1.am.mk, Zpz_sc01010.1.g00070.1.am.mk, Zpz_sc01039.1.g00040.1.am.mk, Zpz_sc01055.1.g00030.1.sm.mkhc, Zpz_sc01055.1.g00080.1.am.mk, Zpz_sc01060.1.g00110.1.es.mkhc, Zpz_sc01064.1.g00160.1.am.mk, Zpz_sc01074.1.g00190.1.sm.mkhc, Zpz_sc01076.1.g00100.1.am.mk, Zpz_sc01088.1.g00240.1.sm.mk, Zpz_sc01093.1.g00100.1.sm.mkhc, Zpz_sc01093.1.g00110.1.sm.mkhc, Zpz_sc01094.1.g00030.1.am.mk, Zpz_sc01098.1.g00130.1.am.mk, Zpz_sc01146.1.g00140.1.am.mk,
Zpz_sc01156.1.g00080.1.sm.mkhc, Zpz_sc01160.1.g00050.1.am.mkhc, Zpz_sc01179.1.g00050.1.am.mk, Zpz_sc01180.1.g00080.1.sm.mk, Zpz_sc01180.1.g00090.1.am.mk, Zpz_sc01188.1.g00150.1.am.mk, Zpz_sc01190.1.g00130.1.sm.mk, Zpz_sc01192.1.g00010.1.am.mk, Zpz_sc01192.1.g00020.1.am.mkhc, Zpz_sc01194.1.g00100.1.sm.mkhc, Zpz_sc01196.1.g00030.1.am.mkhc, Zpz_sc01202.1.g00100.1.am.mkhc, Zpz_sc01205.1.g00150.1.sm.mk, Zpz_sc01210.1.g00040.1.sm.mkhc, Zpz_sc01216.1.g00020.1.am.mk, Zpz_sc01216.1.g00130.1.am.mkhc, Zpz_sc01224.1.g00260.1.sm.mkhc, Zpz_sc01224.1.g00270.1.am.mk, Zpz_sc01236.1.g00180.1.sm.mk, Zpz_sc01236.1.g00190.1.am.mk, Zpz_sc01240.1.g00170.1.am.mkhc, Zpz_sc01242.1.g00050.1.sm.mk, Zpz_sc01246.1.g00090.1.sm.mk, Zpz_sc01264.1.g00100.1.am.mkhc, Zpz_sc01268.1.g00050.1.am.mk,
Zpz_sc01270.1.g00130.1.am.mkhc, Zpz_sc01279.1.g00050.1.sm.mk, Zpz_sc01300.1.g00030.1.sm.mkhc, Zpz_sc01301.1.g00150.1.am.mk, Zpz_sc01301.1.g00160.1.am.mk, Zpz_sc01321.1.g00020.1.am.mk, Zpz_sc01337.1.g00050.1.sm.mk, Zpz_sc01346.1.g00140.1.am.mk, Zpz_sc01352.1.g00150.1.am.mk, Zpz_sc01380.1.g00050.1.sm.mk, Zpz_sc01391.1.g00020.1.sm.mk, Zpz_sc01395.1.g00030.1.am.mk, Zpz_sc01419.1.g00060.1.sm.mk, Zpz_sc01419.1.g00070.1.am.mk, Zpz_sc01423.1.g00110.1.am.mk, Zpz_sc01446.1.g00020.1.am.mk, Zpz_sc01447.1.g00040.1.am.mk, Zpz_sc01447.1.g00080.1.am.mk, Zpz_sc01448.1.g00090.1.am.mk, Zpz_sc01451.1.g00010.1.sm.mkhc, Zpz_sc01464.1.g00010.1.am.mk, Zpz_sc01466.1.g00070.1.am.mk, Zpz_sc01473.1.g00040.1.am.mk, Zpz_sc01478.1.g00200.1.am.mk, Zpz_sc01478.1.g00210.1.am.mk,
Zpz_sc01486.1.g00060.1.am.mk, Zpz_sc01489.1.g00060.1.am.mk, Zpz_sc01498.1.g00050.1.am.mk, Zpz_sc01507.1.g00030.1.sm.mkhc, Zpz_sc01507.1.g00040.1.sm.mkhc, Zpz_sc01513.1.g00030.1.am.mk, Zpz_sc01513.1.g00040.1.am.mk, Zpz_sc01527.1.g00160.1.sm.mkhc, Zpz_sc01535.1.g00080.1.sm.mkhc, Zpz_sc01537.1.g00040.1.am.mk, Zpz_sc01554.1.g00060.1.am.mk, Zpz_sc01558.1.g00030.1.am.mk, Zpz_sc01561.1.g00070.1.am.mkhc, Zpz_sc01585.1.g00060.1.am.mkhc, Zpz_sc01590.1.g00010.1.am.mk, Zpz_sc01605.1.g00070.1.sm.mkhc, Zpz_sc01605.1.g00160.1.am.mk, Zpz_sc01608.1.g00240.1.am.mk, Zpz_sc01619.1.g00040.1.sm.mk, Zpz_sc01619.1.g00050.1.am.mk, Zpz_sc01638.1.g00030.1.sm.mkhc, Zpz_sc01638.1.g00070.1.sm.mkhc, Zpz_sc01656.1.g00070.1.am.mkhc, Zpz_sc01673.1.g00050.1.am.mk, Zpz_sc01679.1.g00040.1.am.mk,
Zpz_sc01689.1.g00050.1.am.mk, Zpz_sc01690.1.g00070.1.sm.mk, Zpz_sc01713.1.g00040.1.am.mk, Zpz_sc01742.1.g00180.1.am.mk, Zpz_sc01767.1.g00020.1.am.mk, Zpz_sc01789.1.g00070.1.sm.mkhc, Zpz_sc01793.1.g00180.1.am.mk, Zpz_sc01811.1.g00110.1.sm.mk, Zpz_sc01831.1.g00030.1.sm.mk, Zpz_sc01832.1.g00010.1.sm.mkhc, Zpz_sc01846.1.g00010.1.es.mkhc, Zpz_sc01863.1.g00010.1.sm.mk, Zpz_sc01865.1.g00050.1.am.mk, Zpz_sc01879.1.g00140.1.sm.mkhc, Zpz_sc01946.1.g00070.1.am.mk, Zpz_sc01946.1.g00080.1.sm.mk, Zpz_sc01949.1.g00090.1.sm.mk, Zpz_sc01959.1.g00140.1.am.mkhc, Zpz_sc01986.1.g00050.1.sm.mkhc, Zpz_sc01999.1.g00140.1.am.mkhc, Zpz_sc02005.1.g00020.1.am.mk, Zpz_sc02021.1.g00010.1.am.mk, Zpz_sc02021.1.g00060.1.sm.mk, Zpz_sc02021.1.g00080.1.am.mk, Zpz_sc02033.1.g00060.1.am.mk,
Zpz_sc02045.1.g00050.1.sm.mk, Zpz_sc02051.1.g00010.1.am.mk, Zpz_sc02066.1.g00050.1.sm.mkhc, Zpz_sc02067.1.g00080.1.sm.mkhc, Zpz_sc02068.1.g00020.1.sm.mk, Zpz_sc02070.1.g00030.1.sm.mk, Zpz_sc02084.1.g00080.1.sm.mkhc, Zpz_sc02084.1.g00090.1.am.mk, Zpz_sc02094.1.g00040.1.sm.mkhc, Zpz_sc02094.1.g00080.1.sm.mk, Zpz_sc02097.1.g00090.1.sm.mk, Zpz_sc02126.1.g00010.1.am.mkhc, Zpz_sc02126.1.g00090.1.sm.mk, Zpz_sc02141.1.g00020.1.sm.mk, Zpz_sc02144.1.g00050.1.am.mk, Zpz_sc02155.1.g00070.1.am.mk, Zpz_sc02189.1.g00060.1.sm.mkhc, Zpz_sc02197.1.g00050.1.am.mk, Zpz_sc02197.1.g00060.1.am.mk, Zpz_sc02243.1.g00040.1.am.mkhc, Zpz_sc02285.1.g00060.1.sm.mk, Zpz_sc02296.1.g00100.1.am.mk, Zpz_sc02305.1.g00040.1.es.mkhc, Zpz_sc02326.1.g00080.1.am.mkhc, Zpz_sc02347.1.g00030.1.sm.mkhc,
Zpz_sc02357.1.g00020.1.am.mk, Zpz_sc02372.1.g00100.1.sm.mk, Zpz_sc02393.1.g00110.1.sm.mkhc, Zpz_sc02394.1.g00020.1.am.mk, Zpz_sc02397.1.g00040.1.am.mk, Zpz_sc02401.1.g00110.1.am.mk, Zpz_sc02426.1.g00080.1.am.mk, Zpz_sc02426.1.g00090.1.am.mk, Zpz_sc02446.1.g00180.1.am.mk, Zpz_sc02458.1.g00080.1.am.mk, Zpz_sc02493.1.g00120.1.sm.mkhc, Zpz_sc02510.1.g00070.1.sm.mkhc, Zpz_sc02512.1.g00080.1.am.mk, Zpz_sc02514.1.g00110.1.sm.mk, Zpz_sc02578.1.g00030.1.am.mk, Zpz_sc02595.1.g00030.1.am.mkhc, Zpz_sc02610.1.g00070.1.sm.mkhc, Zpz_sc02610.1.g00080.1.am.mk, Zpz_sc02613.1.g00030.1.am.mkhc, Zpz_sc02615.1.g00070.1.sm.mk, Zpz_sc02615.1.g00080.1.am.mk, Zpz_sc02616.1.g00020.1.am.mk, Zpz_sc02629.1.g00010.1.am.mk, Zpz_sc02646.1.g00070.1.am.mk, Zpz_sc02647.1.g00050.1.sm.mkhc,
Zpz_sc02651.1.g00040.1.sm.mkhc, Zpz_sc02670.1.g00060.1.sm.mkhc, Zpz_sc02706.1.g00020.1.sm.mk, Zpz_sc02730.1.g00070.1.am.mk, Zpz_sc02733.1.g00030.1.am.mk, Zpz_sc02759.1.g00100.1.am.mk, Zpz_sc02771.1.g00020.1.am.mk, Zpz_sc02811.1.g00010.1.am.mk, Zpz_sc02824.1.g00050.1.am.mk, Zpz_sc02924.1.g00090.1.am.mk, Zpz_sc02964.1.g00060.1.sm.mkhc, Zpz_sc02978.1.g00070.1.am.mk, Zpz_sc02997.1.g00100.1.sm.mk, Zpz_sc02998.1.g00030.1.am.mk, Zpz_sc03030.1.g00100.1.es.mkhc, Zpz_sc03035.1.g00010.1.am.mk, Zpz_sc03035.1.g00020.1.am.mk, Zpz_sc03037.1.g00020.1.am.mk, Zpz_sc03041.1.g00010.1.am.mk, Zpz_sc03049.1.g00020.1.sm.mkhc, Zpz_sc03049.1.g00050.1.am.mk, Zpz_sc03050.1.g00010.1.sm.mkhc, Zpz_sc03112.1.g00010.1.am.mk, Zpz_sc03112.1.g00020.1.am.mk, Zpz_sc03139.1.g00020.1.am.mk,
Zpz_sc03144.1.g00070.1.am.mkhc, Zpz_sc03151.1.g00010.1.am.mk, Zpz_sc03163.1.g00010.1.am.mk, Zpz_sc03220.1.g00050.1.am.mk, Zpz_sc03254.1.g00050.1.am.mk, Zpz_sc03306.1.g00060.1.sm.mkhc, Zpz_sc03316.1.g00020.1.am.mk, Zpz_sc03321.1.g00040.1.am.mk, Zpz_sc03321.1.g00060.1.am.mk, Zpz_sc03361.1.g00080.1.am.mk, Zpz_sc03365.1.g00080.1.am.mk, Zpz_sc03378.1.g00040.1.am.mk, Zpz_sc03378.1.g00060.1.sm.mk, Zpz_sc03400.1.g00020.1.sm.mk, Zpz_sc03534.1.g00060.1.sm.mk, Zpz_sc03534.1.g00090.1.sm.mkhc, Zpz_sc03539.1.g00020.1.am.mk, Zpz_sc03587.1.g00060.1.am.mk, Zpz_sc03594.1.g00070.1.am.mk, Zpz_sc03600.1.g00010.1.am.mk, Zpz_sc03752.1.g00030.1.sm.mk, Zpz_sc03824.1.g00050.1.am.mk, Zpz_sc03824.1.g00060.1.am.mkhc, Zpz_sc03855.1.g00030.1.sm.mk, Zpz_sc03868.1.g00030.1.am.mkhc,
Zpz_sc03895.1.g00030.1.sm.mk, Zpz_sc03898.1.g00010.1.am.mk, Zpz_sc03996.1.g00040.1.am.mk, Zpz_sc03996.1.g00050.1.am.mk, Zpz_sc04050.1.g00040.1.am.mk, Zpz_sc04088.1.g00050.1.sm.mkhc, Zpz_sc04195.1.g00080.1.am.mk, Zpz_sc04258.1.g00030.1.am.mk, Zpz_sc04280.1.g00040.1.am.mk, Zpz_sc04280.1.g00050.1.am.mk, Zpz_sc04387.1.g00020.1.sm.mk, Zpz_sc04428.1.g00040.1.sm.mk, Zpz_sc04473.1.g00030.1.am.mk, Zpz_sc04526.1.g00020.1.am.mk, Zpz_sc04539.1.g00010.1.sm.mk, Zpz_sc04567.1.g00030.1.am.mk, Zpz_sc04596.1.g00010.1.am.mk, Zpz_sc04633.1.g00030.1.am.mk, Zpz_sc04658.1.g00030.1.am.mk, Zpz_sc04740.1.g00010.1.am.mk, Zpz_sc04834.1.g00010.1.am.mk, Zpz_sc04942.1.g00030.1.sm.mk, Zpz_sc05038.1.g00030.1.am.mk, Zpz_sc05153.1.g00020.1.sm.mk, Zpz_sc05190.1.g00020.1.am.mk,
Zpz_sc05348.1.g00010.1.am.mk, Zpz_sc05364.1.g00010.1.am.mk, Zpz_sc05528.1.g00010.1.am.mk, Zpz_sc05599.1.g00020.1.sm.mk, Zpz_sc05878.1.g00010.1.am.mkhc, Zpz_sc05892.1.g00010.1.sm.mkhc, Zpz_sc05999.1.g00010.1.sm.mkhc, Zpz_sc06109.1.g00010.1.am.mk, Zpz_sc06109.1.g00020.1.am.mk, Zpz_sc06297.1.g00010.1.am.mk, Zpz_sc06488.1.g00010.1.am.mk, Zpz_sc06541.1.g00010.1.am.mk, Zpz_sc06801.1.g00010.1.am.mk, Zpz_sc06851.1.g00010.1.am.mk, Zpz_sc09574.1.g00010.1.am.mk, Zpz_sc10118.1.g00010.1.am.mk
